Staphylococcus epidermidis SE95
===============================

Carbohydrate-active enzymes of this genome, by CAZy family (locus or protein name [GenBank protein]).
Taxonomy ID: 1282
Lineage: cellular organisms; Bacteria; Bacillati; Bacillota; Bacilli; Caryophanales; Staphylococcaceae; Staphylococcus
Glycoside Hydrolases (GH) in 11 proteins; GlycosylTransferases (GT) in 21 proteins; Carbohydrate Esterases (CE) in 1 proteins; Carbohydrate-Binding Modules (CBM) in 4 proteins

GH1 (1): CPZ21_01740 (LacG) [ATQ58930.1]
GH13 (1): CPZ21_04680 [ATQ59448.1]
GH25 (1): CPZ21_10040 [ATQ60432.1]
GH32 (1): CPZ21_02485 [ATQ59063.1]
GH73 (4): CPZ21_11175 [ATQ60641.1]; CPZ21_06885 [ATQ59872.1]; CPZ21_01250 [ATQ58834.1]; CPZ21_03445 [ATQ59209.1]
GH170 (1): CPZ21_01205 [ATQ58826.1]
GHnc (2): CPZ21_11785 [ATQ60753.1]; CPZ21_02205 [ATQ59013.1]
GT2 (4): CPZ21_00020 [ATQ58604.1]; CPZ21_08750 [ATQ60206.1]; CPZ21_00895 [ATQ58767.1]; CPZ21_08440 [ATQ60148.1]
GT4 (7): CPZ21_00915 [ATQ58771.1]; CPZ21_09725 [ATQ60379.1]; CPZ21_09150 [ATQ60280.1]; CPZ21_04885 (BshA) [ATQ59487.1]; CPZ21_11120 (GtfA) [ATQ60630.1]; CPZ21_00445 [ATQ58684.1]; CPZ21_10150 [ATQ60453.1]
GT8 (1): CPZ21_11125 (GtfB) [ATQ60631.1]
GT26 (1): CPZ21_08770 [ATQ60210.1]
GT28 (2): CPZ21_07075 [ATQ59901.1]; CPZ21_05070 [ATQ59521.1]
GT51 (3): CPZ21_02920 [ATQ59144.1]; CPZ21_03620 [ATQ59244.1]; CPZ21_04925 [ATQ59495.1]
GT119 (2): CPZ21_06580 [ATQ59811.1]; CPZ21_02260 [ATQ59023.1]
GTnc (1): CPZ21_11445 [ATQ60691.1]
CE9 (1): CPZ21_08455 (NagA) [ATQ60151.1]
CBM50 (2): CPZ21_04785 [ATQ59468.1]; CPZ21_08160 [ATQ60095.1]
CBM50+CBM50 (1): CPZ21_08655 [ATQ60188.1]
CBM50+CBM50+CBM50 (1): CPZ21_09730 [ATQ60380.1]